Valine, leucine and isoleucine degradation - Nonlabens ponticola
KEGG pathway noj00280
Organism: Nonlabens ponticola (Prokaryotes > Bacteria > Bacteroidota > Nonlabens)
Genes are placed on KEGG's reference pathway by orthology. The organism may not use every step.
Only part of this genome's gene assignments is listed here.
Class: Metabolism > Amino acid metabolism

## Propanoyl-CoA metabolism, propanoyl-CoA => succinyl-CoA (module M00741, partly present)
1. Propanoyl-CoA => (S)-Methylmalonyl-CoA. Reaction R01859.
2. (S)-Methylmalonyl-CoA <=> (R)-Methylmalonyl-CoA. (R)-Methylmalonyl-CoA <=> (S)-Methylmalonyl-CoA (R02765, EC 5.1.99.1). Catalysed by methylmalonyl-CoA/ethylmalonyl-CoA epimerase: mce (EJ995_02550).
3. (R)-Methylmalonyl-CoA <=> Succinyl-CoA (R00833, EC 5.4.99.2). Catalysed by methylmalonyl-CoA mutase: EJ995_09535, EJ995_09550.

## Further reactions
* L-Leucine <=> 4-Methyl-2-oxopentanoate. L-Leucine + 2-Oxoglutarate <=> 4-Methyl-2-oxopentanoate + L-Glutamate (R01090, EC 2.6.1.42). Catalysed by branched-chain amino acid aminotransferase: EJ995_09870.
* 4-Methyl-2-oxopentanoate + Thiamin diphosphate => 3-Methyl-1-hydroxybutyl-ThPP. 4-Methyl-2-oxopentanoate + Thiamin diphosphate <=> 3-Methyl-1-hydroxybutyl-ThPP + CO2 (R07601, EC 1.2.4.4). Catalysed by 2-oxoisovalerate dehydrogenase E1 component: EJ995_09030.
* 3-Methyl-1-hydroxybutyl-ThPP + Enzyme N6-(lipoyl)lysine <=> [Dihydrolipoyllysine-residue (2-methylpropanoyl)transferase] S-(3-methylbutanoyl)dihydrolipoyllysine + Thiamin diphosphate (R07602, EC 1.2.4.4). Catalysed by 2-oxoisovalerate dehydrogenase E1 component: EJ995_09030.
* Enzyme N6-(dihydrolipoyl)lysine => Enzyme N6-(lipoyl)lysine. Enzyme N6-(dihydrolipoyl)lysine + NAD+ <=> Enzyme N6-(lipoyl)lysine + NADH + H+ (R07618, EC 1.8.1.4). Catalysed by dihydrolipoyl dehydrogenase: lpdA (EJ995_05925), lpdA (EJ995_10870).
* 3-Methyl-2-oxobutanoic acid + Thiamin diphosphate => 2-Methyl-1-hydroxypropyl-ThPP. 3-Methyl-2-oxobutanoic acid + Thiamin diphosphate <=> 2-Methyl-1-hydroxypropyl-ThPP + CO2 (R07599, EC 1.2.4.4). Catalysed by 2-oxoisovalerate dehydrogenase E1 component: EJ995_09030.
* 2-Methyl-1-hydroxypropyl-ThPP + Enzyme N6-(lipoyl)lysine <=> [Dihydrolipoyllysine-residue (2-methylpropanoyl)transferase] S-(2-methylpropanoyl)dihydrolipoyllysine + Thiamin diphosphate (R07600, EC 1.2.4.4). Catalysed by 2-oxoisovalerate dehydrogenase E1 component: EJ995_09030.
* (S)-3-Methyl-2-oxopentanoic acid + Thiamin diphosphate => 2-Methyl-1-hydroxybutyl-ThPP. (S)-3-Methyl-2-oxopentanoic acid + Thiamin diphosphate <=> 2-Methyl-1-hydroxybutyl-ThPP + CO2 (R07603, EC 1.2.4.4). Catalysed by 2-oxoisovalerate dehydrogenase E1 component: EJ995_09030.
* Enzyme N6-(lipoyl)lysine + 2-Methyl-1-hydroxybutyl-ThPP => [Dihydrolipoyllysine-residue (2-methylpropanoyl)transferase] S-(2-methylbutanoyl)dihydrolipoyllysine + Thiamin diphosphate. 2-Methyl-1-hydroxybutyl-ThPP + Enzyme N6-(lipoyl)lysine <=> [Dihydrolipoyllysine-residue (2-methylpropanoyl)transferase] S-(2-methylbutanoyl)dihydrolipoyllysine + Thiamin diphosphate (R07604, EC 1.2.4.4). Catalysed by 2-oxoisovalerate dehydrogenase E1 component: EJ995_09030.
* Acetyl-CoA <=> Acetoacetyl-CoA. 2 Acetyl-CoA <=> CoA + Acetoacetyl-CoA (R00238, EC 2.3.1.9). Catalysed by acetyl-CoA C-acetyltransferase: EJ995_10440.
* (S)-Methylmalonate semialdehyde => Methylmalonate. (S)-Methylmalonate semialdehyde + NAD+ + H2O <=> Methylmalonate + NADH + H+ (R03869, EC 1.2.1.3). Catalysed by aldehyde dehydrogenase (NAD+): EJ995_08290.
* L-Valine <=> 3-Methyl-2-oxobutanoic acid. L-Valine + 2-Oxoglutarate <=> 3-Methyl-2-oxobutanoic acid + L-Glutamate (R01214, EC 2.6.1.42). Catalysed by branched-chain amino acid aminotransferase: EJ995_09870.
* L-Isoleucine <=> (S)-3-Methyl-2-oxopentanoic acid. L-Isoleucine + 2-Oxoglutarate <=> (S)-3-Methyl-2-oxopentanoic acid + L-Glutamate (R02199, EC 2.6.1.42). Catalysed by branched-chain amino acid aminotransferase: EJ995_09870.
